MapMan bin: RNA processing > pre-RNA splicing > U2-type-intron-specific major spliceosome > U4/U6 small nuclear ribonucleoprotein particle (snRNP) > protein factor (PRPF3)
Species: Cucumis sativus
Database: MapMan bin assignment (MapMan store resource 536)
Identifier: 16.1.1.3.1
Parent bin: RNA processing > pre-RNA splicing > U2-type-intron-specific major spliceosome > U4/U6 small nuclear ribonucleoprotein particle (snRNP)

Genes assigned to this bin (1):
- csav3_5g006530
